Organism: Pseudomonas chlororaphis. Proteins placed by automatic annotation (unreviewed entries).

Sub-pathway: glycine from L-serine
Step 1 of 1: glycine hydroxymethyltransferase (EC 2.1.2.1). Genes: glyA (VM99_03855, A0A0G3G7K9), glyA (VM99_07845, A0A0G3G9X3)
  (6R)-5,10-methylene-5,6,7,8-tetrahydrofolate + glycine + H2O = (6S)-5,6,7,8-tetrahydrofolate + L-serine [RHEA:15481]

Pathway: glycine biosynthesis (amino-acid biosynthesis) in Pseudomonas chlororaphis.
